Path2Models BMID000000141064: Atrazine degradation
Organism: Pectobacterium wasabiae (strain WPP163)
1 reaction and 1 gene.
The model assigns no subsystems; reactions are grouped by the KEGG pathway of their KEGG reaction, so a group may be only a fragment of its pathway. Arrows are two-way because the pipeline did not curate directions.

- 3 H(+) + urea-1-carboxylate + H2O ⇌ 2 CO(2) + 2 NH4(+) in the intracellular. urea-1-carboxylate amidohydrolase (EC 3.5.1.54), encoded by Pecwa_2503.